Citrate cycle (TCA cycle) - Moraxella nasibovis
KEGG pathway mnj00020
Organism: Moraxella nasibovis (Prokaryotes > Bacteria > other Gammaproteobacteria > Moraxella)
Derived from the reference map by orthology, which does not show that the pathway is active here.
Class: Metabolism > Carbohydrate metabolism

The citrate cycle (TCA cycle, Krebs cycle) is an important aerobic pathway for the final steps of the oxidation of carbohydrates and fatty acids. The cycle starts with acetyl-CoA, the activated form of acetate, derived from glycolysis and pyruvate oxidation for carbohydrates and from beta oxidation of fatty acids. The two-carbon acetyl group in acetyl-CoA is transferred to the four-carbon compound of oxaloacetate to form the six-carbon compound of citrate. In a series of reactions two carbons in citrate are oxidized to CO2 and the reaction pathway supplies NADH for use in the oxidative phosphorylation and other metabolic processes. The pathway also supplies important precursor metabolites including 2-oxoglutarate. At the end of the cycle the remaining four-carbon part is transformed back to oxaloacetate. According to the genome sequence data, many organisms seem to lack genes for the full cycle, but contain genes for specific segments.

Citrate cycle (TCA cycle, Krebs cycle) (module M00009, complete in this genome):
1) Acetyl-CoA + Oxaloacetate <=> Citrate. Citrate + CoA <=> Acetyl-CoA + H2O + Oxaloacetate (R00351, EC 2.3.3.1, 2.3.3.5). Catalysed by citrate synthase: gltA (LU290_00290); 2-methylcitrate synthase: prpC (LU290_08360).
2) Citrate <=> Isocitrate. Citrate <=> cis-Aconitate + H2O (R01325, EC 4.2.1.3). Catalysed by aconitate hydratase 2 / 2-methylisocitrate dehydratase: acnB (LU290_07515). Then: Isocitrate <=> cis-Aconitate + H2O (R01900, EC 4.2.1.3). Catalysed by aconitate hydratase 2 / 2-methylisocitrate dehydratase: acnB. Alternatively: Citrate <=> Isocitrate (R01324, EC 4.2.1.3). Catalysed by aconitate hydratase 2 / 2-methylisocitrate dehydratase: acnB.
3) Isocitrate => 2-Oxoglutarate. Isocitrate + NADP+ <=> Oxalosuccinate + NADPH + H+ (R01899, EC 1.1.1.42). Catalysed by isocitrate dehydrogenase: LU290_07370. Then: Oxalosuccinate <=> 2-Oxoglutarate + CO2 (R00268, EC 1.1.1.42). Catalysed by isocitrate dehydrogenase: LU290_07370. Alternatively: Isocitrate + NADP+ <=> 2-Oxoglutarate + CO2 + NADPH + H+ (R00267, EC 1.1.1.42). Catalysed by isocitrate dehydrogenase: LU290_07370.
4) 2-Oxoglutarate + Enzyme N6-(lipoyl)lysine => [Dihydrolipoyllysine-residue succinyltransferase] S-succinyldihydrolipoyllysine. 2-Oxoglutarate + Thiamin diphosphate <=> 3-Carboxy-1-hydroxypropyl-ThPP + CO2 (R00621, EC 1.2.4.2). Catalysed by 2-oxoglutarate dehydrogenase E1 component: LU290_00315. Then: 3-Carboxy-1-hydroxypropyl-ThPP + Enzyme N6-(lipoyl)lysine <=> [Dihydrolipoyllysine-residue succinyltransferase] S-succinyldihydrolipoyllysine + Thiamin diphosphate (R03316, EC 1.2.4.2). Catalysed by 2-oxoglutarate dehydrogenase E1 component: LU290_00315. Alternatively: 2-Oxoglutarate + Enzyme N6-(lipoyl)lysine <=> [Dihydrolipoyllysine-residue succinyltransferase] S-succinyldihydrolipoyllysine + CO2 (R01700, EC 1.2.4.2). Catalysed by 2-oxoglutarate dehydrogenase E1 component: LU290_00315.
5) [Dihydrolipoyllysine-residue succinyltransferase] S-succinyldihydrolipoyllysine <=> Succinyl-CoA + Enzyme N6-(dihydrolipoyl)lysine. Succinyl-CoA + Enzyme N6-(dihydrolipoyl)lysine <=> CoA + [Dihydrolipoyllysine-residue succinyltransferase] S-succinyldihydrolipoyllysine (R02570, EC 2.3.1.61). Catalysed by 2-oxoglutarate dehydrogenase E2 component (dihydrolipoamide succinyltransferase): odhB (LU290_00320).
6) Enzyme N6-(dihydrolipoyl)lysine <=> Enzyme N6-(lipoyl)lysine. Enzyme N6-(dihydrolipoyl)lysine + NAD+ <=> Enzyme N6-(lipoyl)lysine + NADH + H+ (R07618, EC 1.8.1.4). Catalysed by dihydrolipoyl dehydrogenase: lpdA (LU290_00325).
7) Succinyl-CoA <=> Succinate. Succinyl-CoA + Acetate <=> Acetyl-CoA + Succinate (R10343, EC 2.8.3.18). Catalysed by succinyl-CoA:acetate CoA-transferase: LU290_06410.
8) Succinate <=> Fumarate. Quinone + Succinate <=> Hydroquinone + Fumarate (R02164, EC 1.3.5.1). Catalysed by succinate dehydrogenase flavoprotein subunit: sdhA (LU290_00305); succinate dehydrogenase iron-sulfur subunit: LU290_00310; succinate dehydrogenase cytochrome b subunit: sdhC (LU290_00295); succinate dehydrogenase membrane anchor subunit: sdhD (LU290_00300).
9) Fumarate <=> (S)-Malate. (S)-Malate <=> Fumarate + H2O (R01082, EC 4.2.1.2). Catalysed by fumarate hydratase, class I: LU290_09460; fumarate hydratase, class II: fumC (LU290_04640).
10) (S)-Malate <=> Oxaloacetate. (S)-Malate + NAD+ <=> Oxaloacetate + NADH + H+ (R00342, EC 1.1.1.37). Catalysed by malate dehydrogenase: LU290_08120.

Pyruvate oxidation, pyruvate => acetyl-CoA (module M00307, complete in this genome):
1) Pyruvate + Thiamin diphosphate => 2-(alpha-Hydroxyethyl)thiamine diphosphate. Pyruvate + Thiamin diphosphate <=> 2-(alpha-Hydroxyethyl)thiamine diphosphate + CO2 (R00014, EC 1.2.4.1). Catalysed by pyruvate dehydrogenase E1 component: aceE (LU290_05870).
2) 2-(alpha-Hydroxyethyl)thiamine diphosphate + Enzyme N6-(lipoyl)lysine <=> [Dihydrolipoyllysine-residue acetyltransferase] S-acetyldihydrolipoyllysine + Thiamin diphosphate (R03270, EC 1.2.4.1). Catalysed by pyruvate dehydrogenase E1 component: aceE.
3) [Dihydrolipoyllysine-residue acetyltransferase] S-acetyldihydrolipoyllysine <=> Acetyl-CoA + Enzyme N6-(dihydrolipoyl)lysine. Acetyl-CoA + Enzyme N6-(dihydrolipoyl)lysine <=> CoA + [Dihydrolipoyllysine-residue acetyltransferase] S-acetyldihydrolipoyllysine (R02569, EC 2.3.1.12). Catalysed by pyruvate dehydrogenase E2 component (dihydrolipoyllysine-residue acetyltransferase): LU290_05865.
  Alternative to steps 1-3: Pyruvate => Acetyl-CoA. Pyruvate + CoA + NAD+ <=> Acetyl-CoA + CO2 + NADH + H+ (R00209, EC 1.2.1.104). Catalysed by pyruvate dehydrogenase E1 component: aceE; dihydrolipoyl dehydrogenase: lpdA; pyruvate dehydrogenase E2 component (dihydrolipoyllysine-residue acetyltransferase): LU290_05865.
4) Enzyme N6-(dihydrolipoyl)lysine <=> Enzyme N6-(lipoyl)lysine. Reaction R07618 (lpdA), as in step 6 of module M00009.

Further reactions:
  Oxaloacetate => Phosphoenolpyruvate. GTP + Oxaloacetate <=> GDP + Phosphoenolpyruvate + CO2 (R00431, EC 4.1.1.32). Catalysed by phosphoenolpyruvate carboxykinase (GTP): LU290_05660.
  Oxaloacetate => Phosphoenolpyruvate. ITP + Oxaloacetate <=> IDP + Phosphoenolpyruvate + CO2 (R00726, EC 4.1.1.32). Catalysed by phosphoenolpyruvate carboxykinase (GTP): LU290_05660.

Modules complete in this genome:
  Citrate cycle, first carbon oxidation, oxaloacetate => 2-oxoglutarate (M00010)
  Citrate cycle, second carbon oxidation, 2-oxoglutarate => oxaloacetate (M00011)
  Gluconeogenesis, oxaloacetate => fructose-6P (M00003)
  Citrate cycle (TCA cycle, Krebs cycle) (M00009)
  Pyruvate oxidation, pyruvate => acetyl-CoA (M00307)
  Methylcitrate cycle (M00982)
